A KEGG organism pathway
Organism: Sinimarinibacterium sp. NLF-5-8 (Prokaryotes > Bacteria > other Gammaproteobacteria > Sinimarinibacterium)
Derived from the reference map by orthology, which does not show that the pathway is active here.

Reaction sequence 1
1) Oxaloacetate + Propanoyl-CoA <=> 2-Methylcitrate. 2-Methylcitrate + CoA <=> Propanoyl-CoA + Oxaloacetate + H2O (R00931, EC 2.3.3.5). Catalysed by 2-methylcitrate synthase: prpC (GT972_00110).
2) 2-Methylcitrate => 2-Methyl-trans-aconitate. 2-Methylcitrate <=> 2-Methyl-trans-aconitate + H2O (R11263, EC 4.2.1.117). Catalysed by 2-methylcitrate dehydratase (2-methyl-trans-aconitate forming): acnD (GT972_00115).
3) 2-Methyl-trans-aconitate <=> (Z)-But-2-ene-1,2,3-tricarboxylate (R11264, EC 5.3.3.-). Catalysed by 2-methylaconitate isomerase: prpF (GT972_05910).
4) (Z)-But-2-ene-1,2,3-tricarboxylate <=> (2S,3R)-3-Hydroxybutane-1,2,3-tricarboxylate. (2S,3R)-3-Hydroxybutane-1,2,3-tricarboxylate <=> (Z)-But-2-ene-1,2,3-tricarboxylate + H2O (R04425, EC 4.2.1.99). Catalysed by aconitate hydratase 2 / 2-methylisocitrate dehydratase: acnB (GT972_04410); aconitate hydratase A / 2-methylisocitrate dehydratase: acnA (GT972_04205).
5) (2S,3R)-3-Hydroxybutane-1,2,3-tricarboxylate <=> Succinate. (2S,3R)-3-Hydroxybutane-1,2,3-tricarboxylate <=> Pyruvate + Succinate (R00409, EC 4.1.3.30). Catalysed by isocitrate/methylisocitrate lyase: aceA (GT972_04200); methylisocitrate lyase: prpB (GT972_00105).
6) Succinate => Fumarate. Quinone + Succinate <=> Hydroquinone + Fumarate (R02164, EC 1.3.5.1). Catalysed by succinate dehydrogenase flavoprotein subunit: GT972_03725; succinate dehydrogenase iron-sulfur subunit: GT972_03730; succinate dehydrogenase cytochrome b subunit: sdhC (GT972_03715); succinate dehydrogenase membrane anchor subunit: sdhD (GT972_03720).
7) Fumarate => (S)-Malate. (S)-Malate <=> Fumarate + H2O (R01082, EC 4.2.1.2). Catalysed by fumarate hydratase, class I: GT972_04180; fumarate hydratase, class II: fumC (GT972_02890).
8) (S)-Malate => Oxaloacetate. (S)-Malate + NAD+ <=> Oxaloacetate + NADH + H+ (R00342, EC 1.1.1.37). Catalysed by malate dehydrogenase: GT972_10115.

Further reactions
Propenoyl-CoA <=> 3-Hydroxypropionyl-CoA. 3-Hydroxypropionyl-CoA <=> Propenoyl-CoA + H2O (R03045, EC 4.2.1.17). Catalysed by 3-hydroxyacyl-CoA dehydrogenase / enoyl-CoA hydratase / 3-hydroxybutyryl-CoA epimerase: GT972_03750, GT972_09245; 3-hydroxyacyl-CoA dehydrogenase / enoyl-CoA hydratase / 3-hydroxybutyryl-CoA epimerase / enoyl-CoA isomerase: fadB (GT972_06525).
3-Oxopropanoate => Acetyl-CoA. 3-Oxopropanoate + CoA + NAD+ <=> Acetyl-CoA + CO2 + NADH + H+ (R00705, EC 1.2.1.18, 1.2.1.27). Catalysed by malonate-semialdehyde dehydrogenase (acetylating) / methylmalonate-semialdehyde dehydrogenase: GT972_14260.
3-Oxopropanoate => Acetyl-CoA. 3-Oxopropanoate + CoA + NADP+ <=> Acetyl-CoA + CO2 + NADPH + H+ (R00706, EC 1.2.1.18). Catalysed by malonate-semialdehyde dehydrogenase (acetylating) / methylmalonate-semialdehyde dehydrogenase: GT972_14260.
Propanoyl-CoA => (S)-Methylmalonyl-CoA. ATP + Propanoyl-CoA + HCO3- <=> ADP + Orthophosphate + (S)-Methylmalonyl-CoA (R01859, EC 6.4.1.3). Catalysed by acetyl-CoA/propionyl-CoA/long-chain acyl-CoA carboxylase, biotin carboxylase, biotin carboxyl carrier protein: GT972_09420.
Propanoyl-CoA <=> Propionyladenylate. Propionyladenylate + CoA <=> AMP + Propanoyl-CoA (R00926, EC 6.2.1.1, 6.2.1.17). Catalysed by acetyl-CoA synthetase: acs (GT972_13985); propionyl-CoA synthetase: GT972_14795.
Propionyladenylate <=> Propanoate. ATP + Propanoate <=> Diphosphate + Propionyladenylate (R01354, EC 6.2.1.1, 6.2.1.17). Catalysed by acetyl-CoA synthetase: acs; propionyl-CoA synthetase: GT972_14795.
Propanoyl phosphate <=> Propanoyl-CoA. Propanoyl-CoA + Orthophosphate <=> Propanoyl phosphate + CoA (R00921, EC 2.3.1.8). Catalysed by phosphate acetyltransferase: GT972_11040.
Enzyme N6-(dihydrolipoyl)lysine => Enzyme N6-(lipoyl)lysine. Enzyme N6-(dihydrolipoyl)lysine + NAD+ <=> Enzyme N6-(lipoyl)lysine + NADH + H+ (R07618, EC 1.8.1.4). Catalysed by dihydrolipoyl dehydrogenase: lpdA (GT972_00355).
Propanoate <=> Propanoyl phosphate. ATP + Propanoate <=> ADP + Propanoyl phosphate (R01353, EC 2.7.2.1). Catalysed by acetate kinase: GT972_11045.
Acetyl-CoA => Malonyl-CoA. ATP + Acetyl-CoA + HCO3- <=> ADP + Orthophosphate + Malonyl-CoA (R00742, EC 6.4.1.2). Catalysed by acetyl-CoA carboxylase, biotin carboxylase subunit: accC (GT972_00645); acetyl-CoA carboxylase carboxyl transferase subunit alpha: GT972_01675; acetyl-CoA carboxylase carboxyl transferase subunit beta: GT972_05860; acetyl-CoA carboxylase biotin carboxyl carrier protein: GT972_00650; acetyl-CoA/propionyl-CoA/long-chain acyl-CoA carboxylase, biotin carboxylase, biotin carboxyl carrier protein: GT972_09420.
(S)-Methylmalonate semialdehyde => Propanoyl-CoA. (S)-Methylmalonate semialdehyde + CoA + NAD+ <=> Propanoyl-CoA + CO2 + NADH + H+ (R00935, EC 1.2.1.27). Catalysed by malonate-semialdehyde dehydrogenase (acetylating) / methylmalonate-semialdehyde dehydrogenase: GT972_14260.
Succinate <=> Succinyl-CoA. ATP + Succinate + CoA <=> ADP + Orthophosphate + Succinyl-CoA (R00405, EC 6.2.1.5). Catalysed by succinyl-CoA synthetase alpha subunit: sucD (GT972_07275); succinyl-CoA synthetase beta subunit: sucC (GT972_07280).

Name of this pathway: Propanoate metabolism - Sinimarinibacterium sp. NLF-5-8
KEGG pathway sini00640
Class: Metabolism > Carbohydrate metabolism

Modules complete in this genome
Methylcitrate cycle (M00982)
